# Polyketide sugar unit biosynthesis - Agreia sp. COWG
KEGG pathway agx00523
Organism: Agreia sp. COWG (Prokaryotes > Bacteria > Actinomycetota > Agreia)
The steps and any description are KEGG's general ones. This genome's genes are matched to them by orthology.
Class: Metabolism > Metabolism of terpenoids and polyketides

dTDP-L-Rha biosynthesis, Glc-1P => dTDP-L-Rha (module M00793, complete in this genome)
Step 1: D-Glucose 1-phosphate => dTDP-glucose. dTTP + D-Glucose 1-phosphate <=> Diphosphate + dTDP-glucose (R02328, EC 2.7.7.24). Catalysed by glucose-1-phosphate thymidylyltransferase: rffH (AGREI_0814).
Step 2: dTDP-glucose => dTDP-4-oxo-6-deoxy-D-glucose. dTDP-glucose <=> dTDP-4-oxo-6-deoxy-D-glucose + H2O (R06513, EC 4.2.1.46). Catalysed by dTDP-glucose 4,6-dehydratase: rffG (AGREI_0579).
Step 3: dTDP-4-oxo-6-deoxy-D-glucose <=> dTDP-4-dehydro-beta-L-rhamnose (R06514, EC 5.1.3.13). Catalysed by dTDP-4-dehydrorhamnose 3,5-epimerase/reductase: AGREI_0560.
Step 4: dTDP-4-dehydro-beta-L-rhamnose => dTDP-L-rhamnose. dTDP-L-rhamnose + NADP+ <=> dTDP-4-dehydro-beta-L-rhamnose + NADPH + H+ (R02777, EC 1.1.1.133). Catalysed by dTDP-4-dehydrorhamnose 3,5-epimerase/reductase: AGREI_0560.

Further reactions
  dTDP-6-deoxy-beta-L-talose <=> dTDP-L-rhamnose (R10279, EC 5.1.3.25). Catalysed by dTDP-L-rhamnose 4-epimerase: AGREI_0055, wbiB (AGREI_0834).

Modules complete in this genome
  dTDP-L-Rha biosynthesis, Glc-1P => dTDP-L-Rha (M00793)
